Organism: Zunongwangia profunda SM-A87, genome GCF_000023465.1 (Bacteroidota); 8 of 12 orthologous groups of one pathway present.

- ribA, GTP cyclohydrolase II (COG0807; EC 3.5.4.25): ZPR_RS13585 (WP_013072281.1, 382 aa)
  GTP + 4 H2O = 2,5-diamino-6-hydroxy-4-(5-phosphoribosylamino)-pyrimidine + formate + 2 phosphate + 3 H(+)
- ArfB, 2-amino-5-formylamino-6-ribosylaminopyrimidin-4-one 5'-monophosphate deformylase (COG1402; EC 3.5.1.102): ZPR_RS20400 (WP_013073675.1, 253 aa)
  2-amino-5-formylamino-6-(5-phospho-D-ribosylamino)pyrimidin-4(3H)-one + H2O = 2,5-diamino-6-(1-D-ribosylamino)pyrimidin-4(3H)-one 5'-phosphate + formate + H(+)
- RibD1, Diaminohydroxyphosphoribosylaminopyrimidine deaminase (COG0117; EC 3.5.4.26): ZPR_RS16975 (WP_041580083.1, 346 aa)
  2,5-diamino-6-hydroxy-4-(5-phosphoribosylamino)-pyrimidine + H2O + H(+) = 5-amino-6-(5-phospho-D-ribosylamino)uracil + NH4(+)
- RibD2, 5-amino-6-(5-phosphoribosylamino)uracil reductase (COG1985; EC 1.1.1.193): ZPR_RS16975 (WP_041580083.1, 346 aa)
  5-amino-6-(5-phospho-D-ribitylamino)uracil + NADP(+) = 5-amino-6-(5-phospho-D-ribosylamino)uracil + NADPH + H(+)
- RibB, 3,4-dihydroxy-2-butanone 4-phosphate synthase (COG0108; EC 4.1.99.12): ZPR_RS13585 (WP_013072281.1, 382 aa)
  D-ribulose 5-phosphate = (2S)-2-hydroxy-3-oxobutyl phosphate + formate + H(+)
- RibE, 6,7-dimethyl-8-ribityllumazine synthase (COG0054; EC 2.5.1.78): ZPR_RS06940 (WP_013070944.1, 165 aa)
  (2S)-2-hydroxy-3-oxobutyl phosphate + 5-amino-6-(D-ribitylamino)uracil = 6,7-dimethyl-8-(1-D-ribityl)lumazine + phosphate + 2 H2O + H(+)
- RibC, Riboflavin synthase (COG0307; EC 2.5.1.9): ZPR_RS21925 (WP_013073986.1, 195 aa)
  2 6,7-dimethyl-8-(1-D-ribityl)lumazine + H(+) = 5-amino-6-(D-ribitylamino)uracil + riboflavin
- RibF1, FAD synthase (COG0196; EC 2.7.7.2): ZPR_RS02165 (WP_013069962.1, 312 aa)
  FMN + ATP + H(+) = FAD + diphosphate
Not found in this genome: gch3 (COG2429), RibCA (COG1731), RifK (COG1339), RibL (COG0615)

Pathway or system: Riboflavin/FAD biosynthesis.
